Lelliottia_amnigena_S30_bc30__testmultiplegenomes_RAST_fbamodel_SEED_model (TheMEMOLab/SalmonMicrobialGenomeAtlas_SMGA): Glycine, serine and threonine metabolism
Organism: Lelliottia amnigena
28 reactions and 38 genes.
The model file names no subsystems; reactions are grouped by the subsystem or pathway that their identifiers have in BiGG, VMH, KEGG or MetaCyc, so a group may be only a fragment of its pathway.

reaction | equation | compartment | EC | gene rule | PMID
ATP:L-aspartate 4-phosphotransferase | ATP + L-Aspartate <=> ADP + 4-Phospho-L-aspartate | cytosol_0 | 2.7.2.4 | Lelliottia_amnigena_S30_bc30__testmultiplegenomes.RAST.CDS.1868 or Lelliottia_amnigena_S30_bc30__testmultiplegenomes.RAST.CDS.1502 or Lelliottia_amnigena_S30_bc30__testmultiplegenomes.RAST.CDS.1867 or Lelliottia_amnigena_S30_bc30__testmultiplegenomes.RAST.CDS.2271 | -
L-Aspartate-4-semialdehyde:NADP+ oxidoreductase (phosphorylating) | NADPH + H+ + 4-Phospho-L-aspartate => NADP + Phosphate + L-Aspartate4-semialdehyde | cytosol_0 | 1.2.1.11 | Lelliottia_amnigena_S30_bc30__testmultiplegenomes.RAST.CDS.2488 | -
L-Homoserine:NAD+ oxidoreductase | NAD + L-Homoserine <=> NADH + H+ + L-Aspartate4-semialdehyde | cytosol_0 | 1.1.1.3 | Lelliottia_amnigena_S30_bc30__testmultiplegenomes.RAST.CDS.1502 or Lelliottia_amnigena_S30_bc30__testmultiplegenomes.RAST.CDS.2271 | -
L-Homoserine:NADP+ oxidoreductase | NADP + L-Homoserine <=> NADPH + H+ + L-Aspartate4-semialdehyde | cytosol_0 | 1.1.1.3 | Lelliottia_amnigena_S30_bc30__testmultiplegenomes.RAST.CDS.1502 or Lelliottia_amnigena_S30_bc30__testmultiplegenomes.RAST.CDS.2271 | -
ATP:(R)-glycerate 3-phosphotransferase | ATP + Glycerate => ADP + H+ + 3-Phosphoglycerate | cytosol_0 | 2.7.1.31 | Lelliottia_amnigena_S30_bc30__testmultiplegenomes.RAST.CDS.3145 | -
3-Phospho-D-glycerate:NAD+ 2-oxidoreductase | NAD + 3-Phosphoglycerate <=> NADH + H+ + 3-Phosphonooxypyruvate | cytosol_0 | 1.1.1.95 | Lelliottia_amnigena_S30_bc30__testmultiplegenomes.RAST.CDS.3037 | -
3-Phosphoserine:2-oxoglutarate aminotransferase | 2-Oxoglutarate + phosphoserine <=> L-Glutamate + 3-Phosphonooxypyruvate | cytosol_0 | 2.6.1.52 | Lelliottia_amnigena_S30_bc30__testmultiplegenomes.RAST.CDS.677 | -
Aminoacetone:oxygen oxidoreductase(deaminating)(flavin-containing) | H2O + O2 + Aminoacetone => NH3 + H2O2 + 2-Oxopropanal | cytosol_0 | 1.4.3.21, 1.4.3.4 | Lelliottia_amnigena_S30_bc30__testmultiplegenomes.RAST.CDS.602 | -
ATP:L-homoserine O-phosphotransferase | ATP + L-Homoserine => ADP + H+ + O-Phospho-L-homoserine | cytosol_0 | 2.7.1.39 | Lelliottia_amnigena_S30_bc30__testmultiplegenomes.RAST.CDS.1501 | -
O phospho L homoserine phosphate lyase adding waterL threonine forming | H2O + O-Phospho-L-homoserine => Phosphate + L-Threonine | cytosol_0 | 4.2.3.1, 4.2.99.2 | Lelliottia_amnigena_S30_bc30__testmultiplegenomes.RAST.CDS.1500 | -
L threonine ammonia lyase 2 oxobutanoate forming | L-Threonine => NH3 + 2-Oxobutyrate | cytosol_0 | 4.3.1.19 | (Lelliottia_amnigena_S30_bc30__testmultiplegenomes.RAST.CDS.2797 or Lelliottia_amnigena_S30_bc30__testmultiplegenomes.RAST.CDS.2798) or Lelliottia_amnigena_S30_bc30__testmultiplegenomes.RAST.CDS.2297 | -
L-Threonine:NAD+ oxidoreductase | NAD + L-Threonine <=> NADH + H+ + L-2-Amino-acetoacetate | cytosol_0 | 1.1.1.103 | Lelliottia_amnigena_S30_bc30__testmultiplegenomes.RAST.CDS.1991 | -
L threonine acetaldehyde lyase glycine forming | L-Threonine <=> Glycine + Acetaldehyde | cytosol_0 | 4.1.2.5 | Lelliottia_amnigena_S30_bc30__testmultiplegenomes.RAST.CDS.724 | -
5,10-Methylenetetrahydrofolate:glycine hydroxymethyltransferase | H2O + Glycine + 5-10-Methylenetetrahydrofolate <=> L-Serine + Tetrahydrofolate | cytosol_0 | 2.1.2.1 | Lelliottia_amnigena_S30_bc30__testmultiplegenomes.RAST.CDS.3417 | -
L-serine ammonia-lyase | L-Serine => NH3 + Pyruvate | cytosol_0 | 4.2.1.13, 4.3.1.17, 4.3.1.19 | ((Lelliottia_amnigena_S30_bc30__testmultiplegenomes.RAST.CDS.4160 or Lelliottia_amnigena_S30_bc30__testmultiplegenomes.RAST.CDS.3132) and (Lelliottia_amnigena_S30_bc30__testmultiplegenomes.RAST.CDS.4160 or Lelliottia_amnigena_S30_bc30__testmultiplegenomes.RAST.CDS.3132)) or (Lelliottia_amnigena_S30_bc30__testmultiplegenomes.RAST.CDS.2798 or Lelliottia_amnigena_S30_bc30__testmultiplegenomes.RAST.CDS.2797) or Lelliottia_amnigena_S30_bc30__testmultiplegenomes.RAST.CDS.2297 | -
L serine hydro lyase adding 1 C indol 3 ylglycerol 3 phosphate L tryptophan and glyceraldehyde 3 phosphate forming | L-Serine + Indoleglycerol phosphate => H2O + L-Tryptophan + Glyceraldehyde3-phosphate | cytosol_0 | 4.2.1.20 | Lelliottia_amnigena_S30_bc30__testmultiplegenomes.RAST.CDS.4336 and Lelliottia_amnigena_S30_bc30__testmultiplegenomes.RAST.CDS.4337 | -
L serine hydro lyase adding homocysteine L cystathionine forming | L-Serine + Homocysteine <=> H2O + (2R)-2-azaniumyl-4-{[(2R)-2-azaniumyl-2-carboxylatoethyl]sulfanyl}butanoate | cytosol_0 | 4.2.1.22 | Lelliottia_amnigena_S30_bc30__testmultiplegenomes.RAST.CDS.275 or Lelliottia_amnigena_S30_bc30__testmultiplegenomes.RAST.CDS.276 | -
S aminomethyldihydrolipoylprotein 6S tetrahydrofolate aminomethyltransferase ammonia forming | Tetrahydrofolate + S-Aminomethyldihydrolipoylprotein => NH3 + 5-10-Methylenetetrahydrofolate + Dihydrolipolprotein | cytosol_0 | 2.1.2.10 | Lelliottia_amnigena_S30_bc30__testmultiplegenomes.RAST.CDS.3047 and Lelliottia_amnigena_S30_bc30__testmultiplegenomes.RAST.CDS.3046 | -
dihydrolipoylprotein:NAD+ oxidoreductase | NAD + Dihydrolipolprotein <=> NADH + H+ + Lipoylprotein | cytosol_0 | 1.8.1.4 | Lelliottia_amnigena_S30_bc30__testmultiplegenomes.RAST.CDS.1394 | -
glycine lipoylprotein oxidoreductase decarboxylating and acceptor aminomethylating | Glycine + H+ + Lipoylprotein => CO2 + S-Aminomethyldihydrolipoylprotein | cytosol_0 | 1.4.4.2 | Lelliottia_amnigena_S30_bc30__testmultiplegenomes.RAST.CDS.3048 | -
L-Allothreonine acetaldehyde-lyase | L-Allothreonine <=> Glycine + Acetaldehyde | cytosol_0 | 4.1.2.48, 4.1.2.49, 4.1.2.5 | Lelliottia_amnigena_S30_bc30__testmultiplegenomes.RAST.CDS.724 | -
Acetyl CoA glycine C acetyltransferase | Acetyl-CoA + Glycine => CoA + L-2-Amino-acetoacetate | cytosol_0 | 2.3.1.29 | Lelliottia_amnigena_S30_bc30__testmultiplegenomes.RAST.CDS.1992 | -
Succinyl-CoA:glycine C-succinyl-transferase(decarboxylating) | Succinyl-CoA + Glycine + H+ => CO2 + 5-Aminolevulinate + CoA | cytosol_0 | 2.3.1.37 | unknown gene | -
O phospho L serine phosphohydrolase | H2O + phosphoserine => Phosphate + L-Serine | cytosol_0 | 3.1.3.3 | Lelliottia_amnigena_S30_bc30__testmultiplegenomes.RAST.CDS.1519 | -
L cystathionine cysteine lyase deaminating 2 oxobutanoate forming | H2O + Cystathionine => NH3 + L-Cysteine + 2-Oxobutyrate | cytosol_0 | 4.4.1.1 | Lelliottia_amnigena_S30_bc30__testmultiplegenomes.RAST.CDS.277 | -
D-serine ammonia-lyase | D-Serine => NH3 + Pyruvate | cytosol_0 | 4.3.1.18 | Lelliottia_amnigena_S30_bc30__testmultiplegenomes.RAST.CDS.2104 | -
D Glycerate NAD plus 2 oxidoreductase | NAD + Glycerate <=> NADH + H+ + Hydroxypyruvate | cytosol_0 | 1.1.1.26, 1.1.1.29, 1.1.1.81 | Lelliottia_amnigena_S30_bc30__testmultiplegenomes.RAST.CDS.550 | -
choline dehydrogenase | NAD + Choline <=> NADH + H+ + Betaine aldehyde | cytosol_0 | 1.1.1.1 | Lelliottia_amnigena_S30_bc30__testmultiplegenomes.RAST.CDS.1966 or Lelliottia_amnigena_S30_bc30__testmultiplegenomes.RAST.CDS.2700 or Lelliottia_amnigena_S30_bc30__testmultiplegenomes.RAST.CDS.4247 or Lelliottia_amnigena_S30_bc30__testmultiplegenomes.RAST.CDS.321 or Lelliottia_amnigena_S30_bc30__testmultiplegenomes.RAST.CDS.322 or Lelliottia_amnigena_S30_bc30__testmultiplegenomes.RAST.CDS.320 | -

Genes: Lelliottia_amnigena_S30_bc30__testmultiplegenomes.RAST.CDS.1394, Lelliottia_amnigena_S30_bc30__testmultiplegenomes.RAST.CDS.4160, Lelliottia_amnigena_S30_bc30__testmultiplegenomes.RAST.CDS.3132, Lelliottia_amnigena_S30_bc30__testmultiplegenomes.RAST.CDS.2798, Lelliottia_amnigena_S30_bc30__testmultiplegenomes.RAST.CDS.2797, Lelliottia_amnigena_S30_bc30__testmultiplegenomes.RAST.CDS.2297, Lelliottia_amnigena_S30_bc30__testmultiplegenomes.RAST.CDS.1868, Lelliottia_amnigena_S30_bc30__testmultiplegenomes.RAST.CDS.1502, Lelliottia_amnigena_S30_bc30__testmultiplegenomes.RAST.CDS.1867, Lelliottia_amnigena_S30_bc30__testmultiplegenomes.RAST.CDS.2271, Lelliottia_amnigena_S30_bc30__testmultiplegenomes.RAST.CDS.3145, Lelliottia_amnigena_S30_bc30__testmultiplegenomes.RAST.CDS.3417, Lelliottia_amnigena_S30_bc30__testmultiplegenomes.RAST.CDS.602, Lelliottia_amnigena_S30_bc30__testmultiplegenomes.RAST.CDS.2488, Lelliottia_amnigena_S30_bc30__testmultiplegenomes.RAST.CDS.1501, Lelliottia_amnigena_S30_bc30__testmultiplegenomes.RAST.CDS.1519, Lelliottia_amnigena_S30_bc30__testmultiplegenomes.RAST.CDS.1500, Lelliottia_amnigena_S30_bc30__testmultiplegenomes.RAST.CDS.3048, Lelliottia_amnigena_S30_bc30__testmultiplegenomes.RAST.CDS.3037, Lelliottia_amnigena_S30_bc30__testmultiplegenomes.RAST.CDS.3047, Lelliottia_amnigena_S30_bc30__testmultiplegenomes.RAST.CDS.3046, Lelliottia_amnigena_S30_bc30__testmultiplegenomes.RAST.CDS.1991, Lelliottia_amnigena_S30_bc30__testmultiplegenomes.RAST.CDS.277, Lelliottia_amnigena_S30_bc30__testmultiplegenomes.RAST.CDS.2104, Lelliottia_amnigena_S30_bc30__testmultiplegenomes.RAST.CDS.724, Lelliottia_amnigena_S30_bc30__testmultiplegenomes.RAST.CDS.550, Lelliottia_amnigena_S30_bc30__testmultiplegenomes.RAST.CDS.1966, Lelliottia_amnigena_S30_bc30__testmultiplegenomes.RAST.CDS.2700, Lelliottia_amnigena_S30_bc30__testmultiplegenomes.RAST.CDS.4247, Lelliottia_amnigena_S30_bc30__testmultiplegenomes.RAST.CDS.321, Lelliottia_amnigena_S30_bc30__testmultiplegenomes.RAST.CDS.322, Lelliottia_amnigena_S30_bc30__testmultiplegenomes.RAST.CDS.320, Lelliottia_amnigena_S30_bc30__testmultiplegenomes.RAST.CDS.4336, Lelliottia_amnigena_S30_bc30__testmultiplegenomes.RAST.CDS.4337, Lelliottia_amnigena_S30_bc30__testmultiplegenomes.RAST.CDS.1992, Lelliottia_amnigena_S30_bc30__testmultiplegenomes.RAST.CDS.677, Lelliottia_amnigena_S30_bc30__testmultiplegenomes.RAST.CDS.275, Lelliottia_amnigena_S30_bc30__testmultiplegenomes.RAST.CDS.276